NAD(+) biosynthesis in Micromonospora cremea

Class: Cofactor biosynthesis. Proteins placed by automatic annotation (unreviewed entries).

Sub-pathway: iminoaspartate from L-aspartate (oxidase route)
Step 1 of 1: L-aspartate oxidase (EC 1.4.3.16). Genes: SAMN04489832_4388 (A0A1N5ZT30)
  L-aspartate + O2 = iminosuccinate + H2O2 [RHEA:25876]

Sub-pathway: nicotinate D-ribonucleotide from nicotinate
Step 1 of 1: nicotinate phosphoribosyltransferase (EC 6.3.4.21). Genes: SAMN04489832_5799 (A0A1N6AMY5), SAMN04489832_5965 (A0A1N6AQP3)
  5-phospho-alpha-D-ribose 1-diphosphate + nicotinate + ATP + H2O = nicotinate beta-D-ribonucleotide + ADP + phosphate + diphosphate [RHEA:36163]

Sub-pathway: quinolinate from L-kynurenine
Step 1 of 3: kynurenine 3-monooxygenase (EC 1.14.13.9). Genes: kmo (SAMN04489832_3507, A0A1N5Z0N7)
  L-kynurenine + NADPH + O2 + H(+) = 3-hydroxy-L-kynurenine + NADP(+) + H2O [RHEA:20545]
Step 2 of 3: kynureninase (EC 3.7.1.3). Genes: kynU (SAMN04489832_3508, A0A1N5Z0W9)
  3-hydroxy-L-kynurenine + H2O = 3-hydroxyanthranilate + L-alanine + H(+) [RHEA:25143]
  L-kynurenine + H2O = anthranilate + L-alanine + H(+) [RHEA:16813]
Step 3 of 3: 3-hydroxyanthranilate 3,4-dioxygenase (EC 1.13.11.6). Genes: nbaC (SAMN04489832_3500, A0A1N5Z0F7)
  3-hydroxyanthranilate + O2 = (2Z,4Z)-2-amino-3-carboxymuconate 6-semialdehyde [RHEA:17953]

Sub-pathway: quinolinate from iminoaspartate
Step 1 of 1: quinolinate synthase (EC 2.5.1.72). Genes: nadA (SAMN04489832_3095, A0A1N5YPN4)
  iminosuccinate + dihydroxyacetone phosphate = quinolinate + phosphate + 2 H2O + H(+) [RHEA:25888]

Sub-pathway: nicotinate D-ribonucleotide from quinolinate
Step 1 of 1: nicotinate-nucleotide diphosphorylase (carboxylating) (EC 2.4.2.19). Genes: SAMN04489832_4387 (A0A1N5ZSV1)
  nicotinate beta-D-ribonucleotide + CO2 + diphosphate = quinolinate + 5-phospho-alpha-D-ribose 1-diphosphate + 2 H(+) [RHEA:12733]

Sub-pathway: deamido-NAD(+) from nicotinate D-ribonucleotide
Step 1 of 1: nicotinate-nucleotide adenylyltransferase (EC 2.7.7.18). Genes: nadD (SAMN04489832_3435, A0A1N5YZ47)
  nicotinate beta-D-ribonucleotide + ATP + H(+) = deamido-NAD(+) + diphosphate [RHEA:22860]

Sub-pathway: NAD(+) from deamido-NAD(+) (L-Gln route)
Step 1 of 1: NAD(+) synthase (glutamine-hydrolyzing) (EC 6.3.5.1). Genes: nadE (SAMN04489832_3145, A0A1N5YQC2)
  deamido-NAD(+) + L-glutamine + ATP + H2O = L-glutamate + AMP + diphosphate + NAD(+) + H(+) [RHEA:24384]
